# Propanoate metabolism - Thermus oshimai
KEGG pathway tos00640
Organism: Thermus oshimai (Prokaryotes > Bacteria > Deinococcota > Thermus)
Genes are placed on KEGG's reference pathway by orthology. The organism may not use every step.
Class: Metabolism > Carbohydrate metabolism

## Propanoyl-CoA metabolism, propanoyl-CoA => succinyl-CoA (module M00741, partly present)
(1) Propanoyl-CoA => (S)-Methylmalonyl-CoA. Reaction R01859. No gene is listed for this step.
(2) (S)-Methylmalonyl-CoA <=> (R)-Methylmalonyl-CoA. (R)-Methylmalonyl-CoA <=> (S)-Methylmalonyl-CoA (R02765, EC 5.1.99.1). Catalysed by methylmalonyl-CoA/ethylmalonyl-CoA epimerase: Theos_1583.
(3) (R)-Methylmalonyl-CoA <=> Succinyl-CoA (R00833, EC 5.4.99.2). Catalysed by methylmalonyl-CoA mutase, N-terminal domain: Theos_1158, Theos_1266; methylmalonyl-CoA mutase, C-terminal domain: Theos_1159.

## Further reactions
3-Oxopropanoate => Acetyl-CoA. 3-Oxopropanoate + CoA + NAD+ <=> Acetyl-CoA + CO2 + NADH + H+ (R00705, EC 1.2.1.18, 1.2.1.27). Catalysed by malonate-semialdehyde dehydrogenase (acetylating) / methylmalonate-semialdehyde dehydrogenase: Theos_2450.
3-Oxopropanoate => Acetyl-CoA. 3-Oxopropanoate + CoA + NADP+ <=> Acetyl-CoA + CO2 + NADPH + H+ (R00706, EC 1.2.1.18). Catalysed by malonate-semialdehyde dehydrogenase (acetylating) / methylmalonate-semialdehyde dehydrogenase: Theos_2450.
Oxaloacetate + Propanoyl-CoA <=> 2-Methylcitrate. 2-Methylcitrate + CoA <=> Propanoyl-CoA + Oxaloacetate + H2O (R00931, EC 2.3.3.5). Catalysed by 2-methylcitrate synthase: Theos_0502.
(Z)-But-2-ene-1,2,3-tricarboxylate <=> (2S,3R)-3-Hydroxybutane-1,2,3-tricarboxylate. (2S,3R)-3-Hydroxybutane-1,2,3-tricarboxylate <=> (Z)-But-2-ene-1,2,3-tricarboxylate + H2O (R04425, EC 4.2.1.99). Catalysed by aconitate hydratase A / 2-methylisocitrate dehydratase: Theos_1424.
(2S,3R)-3-Hydroxybutane-1,2,3-tricarboxylate <=> Succinate. (2S,3R)-3-Hydroxybutane-1,2,3-tricarboxylate <=> Pyruvate + Succinate (R00409, EC 4.1.3.30). Catalysed by isocitrate/methylisocitrate lyase: Theos_0115.
Propanoyl-CoA <=> Propionyladenylate. Propionyladenylate + CoA <=> AMP + Propanoyl-CoA (R00926, EC 6.2.1.1). Catalysed by acetyl-CoA synthetase: Theos_0809, Theos_1268, Theos_1269, Theos_1270.
Propionyladenylate <=> Propanoate. ATP + Propanoate <=> Diphosphate + Propionyladenylate (R01354, EC 6.2.1.1). Catalysed by acetyl-CoA synthetase: Theos_0809, Theos_1268, Theos_1269, Theos_1270.
Thiamin diphosphate + 2-Oxobutanoate => 2-(alpha-Hydroxypropyl)thiamine diphosphate. 2-Oxobutanoate + Thiamin diphosphate <=> 2-(alpha-Hydroxypropyl)thiamine diphosphate + CO2 (R10996, EC 1.2.4.4). Catalysed by 2-oxoisovalerate dehydrogenase E1 component subunit alpha: Theos_2100; 2-oxoisovalerate dehydrogenase E1 component subunit beta: Theos_2099.
2-(alpha-Hydroxypropyl)thiamine diphosphate + Enzyme N6-(lipoyl)lysine <=> Enzyme N6-(S-propyldihydrolipoyl)lysine + Thiamin diphosphate (R10997, EC 1.2.4.4). Catalysed by 2-oxoisovalerate dehydrogenase E1 component subunit alpha: Theos_2100; 2-oxoisovalerate dehydrogenase E1 component subunit beta: Theos_2099.
Enzyme N6-(S-propyldihydrolipoyl)lysine => Enzyme N6-(dihydrolipoyl)lysine + Propanoyl-CoA. Propanoyl-CoA + Enzyme N6-(dihydrolipoyl)lysine <=> CoA + Enzyme N6-(S-propyldihydrolipoyl)lysine (R10998, EC 2.3.1.168). Catalysed by 2-oxoisovalerate dehydrogenase E2 component (dihydrolipoyl transacylase): Theos_2096.
Enzyme N6-(dihydrolipoyl)lysine => Enzyme N6-(lipoyl)lysine. Enzyme N6-(dihydrolipoyl)lysine + NAD+ <=> Enzyme N6-(lipoyl)lysine + NADH + H+ (R07618, EC 1.8.1.4). Catalysed by dihydrolipoyl dehydrogenase: Theos_0131, Theos_2095.
beta-Alanine <=> 3-Oxopropanoate. beta-Alanine + 2-Oxoglutarate <=> 3-Oxopropanoate + L-Glutamate (R00908, EC 2.6.1.19). Catalysed by 4-aminobutyrate aminotransferase: Theos_0621.
Acetyl-CoA => Malonyl-CoA. ATP + Acetyl-CoA + HCO3- <=> ADP + Orthophosphate + Malonyl-CoA (R00742, EC 6.4.1.2). Catalysed by acetyl-CoA carboxylase, biotin carboxylase subunit: Theos_1487; acetyl-CoA carboxylase carboxyl transferase subunit alpha: Theos_0270; acetyl-CoA carboxylase carboxyl transferase subunit beta: Theos_0269; acetyl-CoA carboxylase biotin carboxyl carrier protein: Theos_1488.
(S)-Methylmalonate semialdehyde => Propanoyl-CoA. (S)-Methylmalonate semialdehyde + CoA + NAD+ <=> Propanoyl-CoA + CO2 + NADH + H+ (R00935, EC 1.2.1.27). Catalysed by malonate-semialdehyde dehydrogenase (acetylating) / methylmalonate-semialdehyde dehydrogenase: Theos_2450.
Succinate <=> Succinyl-CoA. ATP + Succinate + CoA <=> ADP + Orthophosphate + Succinyl-CoA (R00405, EC 6.2.1.5). Catalysed by succinyl-CoA synthetase alpha subunit: Theos_0765; succinyl-CoA synthetase beta subunit: Theos_0766.
Glycerone phosphate => Methylglyoxal. Glycerone phosphate <=> Methylglyoxal + Orthophosphate (R01016, EC 4.2.3.3). Catalysed by methylglyoxal synthase: Theos_1866.
